L-arginine degradation via ADI pathway in Corynebacterium kroppenstedtii DSM 44385

Class: Amino-acid degradation. Proteins placed by automatic annotation (unreviewed entries).

Sub-pathway: carbamoyl phosphate from L-arginine
Step 1 of 2: arginine deiminase (EC 3.5.3.6). Genes: arcA (ckrop_1784, C4LL00)
  L-arginine + H2O = L-citrulline + NH4(+) [RHEA:19597]
